Limonene and pinene degradation in unclassified Candidatus Gastranaerophilales (metagenomic species pangenome msp_0915c)
Subsystem of Gut microbiome atlas model msp_0915c, a genome-scale metabolic model of unclassified Candidatus Gastranaerophilales (metagenomic species pangenome msp_0915c). It holds 4 reactions.
The model file names no subsystems; reactions are grouped by the subsystem or pathway that their identifiers have in BiGG, VMH, KEGG or MetaCyc, so a group may be only a fragment of its pathway.

reaction | equation | compartment | EC | gene rule | PMID
rxn04234: Aldehyde:NAD+ oxidoreductase | H2O + NAD + Perillaldehyde => NADH + 2 H+ + Perillic acid | cytosol | 1.2.1.3 | - | -
rxn04274: cis-2-Methyl-5-isopropylhexa-2,5-dienoyl-CoA hydro-lyase | H2O + cis-2-Methyl-5-isopropylhexa-2,5-dienoyl-CoA <=> 3-Hydroxy-2,6-dimethyl-5-methylene-heptanoyl-CoA | cytosol | 4.2.1.17 | - | -
rxn04275: trans-2-Methyl-5-isopropylhexa-2,5-dienoyl-CoA hydro-lyase | H2O + trans-2-Methyl-5-isopropylhexa-2,5-dienoyl-CoA <=> 3-Hydroxy-2,6-dimethyl-5-methylene-heptanoyl-CoA | cytosol | 4.2.1.17 | - | -
rxn14136: 4-isopropenyl-7-methyloxepan-2-one lactonohydrolase | H2O + (4S,7R)-4-Isopropenyl-7-methyl-2-oxo-oxepanone => (3S)-6-Hydroxy-3-isopropenyl-heptanoate | cytosol | 3.1.1.83 | - | -